# Clade-specific metabolism > Brassicaceae

Organism: Triticum turgidum
Source: MapMan bin assignment (PLAZA 5.0)

Clade-specific metabolism > Brassicaceae > glucosinolate biosynthesis (22):
TRITD1Bv1G017890 TRITD2Av1G291560 TRITD2Av1G293540 TRITD2Bv1G060150 TRITD2Bv1G261340 TRITD3Bv1G001000 TRITD4Av1G198890 TRITD4Av1G214350 TRITD4Bv1G008200 TRITD4Bv1G184230 TRITD5Av1G142070 TRITD5Av1G239030 TRITD5Bv1G131510 TRITD5Bv1G185940 TRITD5Bv1G187790 TRITD5Bv1G190230 TRITD5Bv1G246180 TRITD6Av1G020430 TRITD6Av1G021330 TRITD6Av1G054870 TRITD6Bv1G030870 TRITD6Bv1G065820

Clade-specific metabolism > Brassicaceae > glucosinolate degradation (5):
TRITD6Bv1G136510, TRITD6Av1G150060, TRITD6Av1G150130, TRITD6Av1G150150, TRITD6Bv1G136470

Identifier: 30.1
Parent bin: Clade-specific metabolism
Child terms with annotated genes: Clade-specific metabolism > Brassicaceae > glucosinolate biosynthesis (22); Clade-specific metabolism > Brassicaceae > glucosinolate degradation (5)
